Tricarboxylic acid cycle in Roseivivax jejudonensis

Class: Carbohydrate metabolism. Proteins placed by automatic annotation (unreviewed entries).

Sub-pathway: isocitrate from oxaloacetate
Step 1 of 2: citrate synthase (unknown stereospecificity) (EC 2.3.3.16); citrate (Si)-synthase (EC 2.3.3.1). Genes: gltA_2 (ROJ8625_02026, A0A1X6Z6E4)
  oxaloacetate + acetyl-CoA + H2O = citrate + CoA + H(+) [RHEA:16845]
Step 2 of 2: aconitate hydratase (EC 4.2.1.3); 2-methylisocitrate dehydratase (EC 4.2.1.99). Genes: acnA (ROJ8625_01369, A0A1X6YTF7)
  citrate = D-threo-isocitrate [RHEA:10336]
  (2S,3R)-3-hydroxybutane-1,2,3-tricarboxylate = 2-methyl-cis-aconitate + H2O [RHEA:17941]

Sub-pathway: succinate from succinyl-CoA (ligase route)
Step 1 of 1: succinate--CoA ligase (ADP-forming) (EC 6.2.1.5); succinate--CoA ligase (GDP-forming) (EC 6.2.1.4). Genes: sucD (ROJ8625_02999, A0A1X6ZRE7)
  succinate + ATP + CoA = succinyl-CoA + ADP + phosphate [RHEA:17661]
  GTP + succinate + CoA = succinyl-CoA + GDP + phosphate [RHEA:22120]
Step 1 of 1: succinate--CoA ligase (ADP-forming) (EC 6.2.1.5); succinate--CoA ligase (GDP-forming) (EC 6.2.1.4); malate--CoA ligase (EC 6.2.1.9). Genes: sucC (ROJ8625_03002, A0A1X6ZS29)
  succinate + ATP + CoA = succinyl-CoA + ADP + phosphate [RHEA:17661]
  GTP + succinate + CoA = succinyl-CoA + GDP + phosphate [RHEA:22120]
  (S)-malate + ATP + CoA = (S)-malyl-CoA + ADP + phosphate [RHEA:26193]

Sub-pathway: fumarate from succinate (eukaryal route)
Step 1 of 1: succinate dehydrogenase (EC 1.3.5.1). Genes: sdhB (ROJ8625_03014, A0A1X6ZRN7), sdhA (ROJ8625_03012, A0A1X6ZS86)
  a quinone + succinate = fumarate + a quinol [RHEA:40523]

Sub-pathway: (S)-malate from fumarate
Step 1 of 1: fumarate hydratase (EC 4.2.1.2). Genes: fumC (ROJ8625_02194, A0A1X6ZAX6)
  (S)-malate = fumarate + H2O [RHEA:12460]

Not placed at a step:
Other members. Genes: ROJ8625_03011 (A0A1X6ZRT5), citA (ROJ8625_03160, A0A1X6ZVL5)
